A KEGG organism pathway
Organism: Schinkia acidoalkalinis CFF1
The steps and any description are KEGG's general ones. This genome's genes are matched to them by orthology.
Only part of this genome's gene assignments is listed here.

## Reactions
  (2S,4S)-4-Hydroxy-2,3,4,5-tetrahydrodipicolinate => 2,3,4,5-Tetrahydrodipicolinate. 2,3,4,5-Tetrahydrodipicolinate + NAD+ + H2O <=> (2S,4S)-4-Hydroxy-2,3,4,5-tetrahydrodipicolinate + NADH + H+ (R04198, EC 1.17.1.8). Catalysed by 4-hydroxy-tetrahydrodipicolinate reductase: dapB (ACNQFZ_18160).
  (2S,4S)-4-Hydroxy-2,3,4,5-tetrahydrodipicolinate => 2,3,4,5-Tetrahydrodipicolinate. 2,3,4,5-Tetrahydrodipicolinate + NADP+ + H2O <=> (2S,4S)-4-Hydroxy-2,3,4,5-tetrahydrodipicolinate + NADPH + H+ (R04199, EC 1.17.1.8). Catalysed by 4-hydroxy-tetrahydrodipicolinate reductase: dapB.

This pathway is Lysine biosynthesis - Schinkia acidoalkalinis CFF1.
KEGG pathway sacl00300
Class: Metabolism > Amino acid metabolism
